# Xylene degradation - Nocardioides faecalis
KEGG pathway nfc00622
Organism: Nocardioides faecalis (Prokaryotes > Bacteria > Actinomycetota > Nocardioides)
Projected from a reference pathway through KEGG orthologs, so not all of it need apply to this organism.
Class: Metabolism > Xenobiotics biodegradation and metabolism

## Reactions
- 4-Methylbenzyl alcohol => p-Tolualdehyde. 4-Methylbenzyl alcohol + NAD+ <=> p-Tolualdehyde + NADH + H+ (R05282, EC 1.1.1.90). Catalysed by aryl-alcohol dehydrogenase: KG111_11220.
- 2-Methylbenzyl alcohol => 2-Methylbenzaldehyde. 2-Methylbenzyl alcohol + NAD+ <=> 2-Methylbenzaldehyde + NADH + H+ (R05348, EC 1.1.1.90). Catalysed by aryl-alcohol dehydrogenase: KG111_11220.
- 3-Methylbenzyl alcohol => 3-Methylbenzaldehyde. 3-Methylbenzyl alcohol + NAD+ <=> 3-Methylbenzaldehyde + NADH + H+ (R05347, EC 1.1.1.90). Catalysed by aryl-alcohol dehydrogenase: KG111_11220.
- 2-Hydroxy-2,4-pentadienoate => 4-Hydroxy-2-oxopentanoate. 2-Hydroxy-2,4-pentadienoate + H2O <=> 4-Hydroxy-2-oxopentanoate (R02601, EC 4.2.1.80). Catalysed by 2-keto-4-pentenoate hydratase: KG111_08275, KG111_01305.
- 4-Hydroxy-2-oxopentanoate => Pyruvate + Acetaldehyde. Acetaldehyde + Pyruvate <=> 4-Hydroxy-2-oxopentanoate (R00750, EC 4.1.3.39). Catalysed by 4-hydroxy 2-oxovalerate aldolase: dmpG (KG111_08285), dmpG (KG111_01315).
- Acetaldehyde <=> Acetyl-CoA. Acetaldehyde + CoA + NAD+ <=> Acetyl-CoA + NADH + H+ (R00228, EC 1.2.1.10). Catalysed by acetaldehyde dehydrogenase: KG111_08280, KG111_01310.
- 2-Hydroxy-5-methyl-cis,cis-muconic semialdehyde => 2-Hydroxy-cis-hex-2,4-dienoate. 2-Hydroxy-5-methyl-cis,cis-muconic semialdehyde + H2O <=> Formate + 2-Hydroxy-cis-hex-2,4-dienoate (R05865, EC 3.7.1.9). Catalysed by 2-hydroxymuconate-semialdehyde hydrolase: KG111_01295.
